A KEGG organism pathway
Organism: Shewanella psychromarinicola (Prokaryotes > Bacteria > other Gammaproteobacteria > Shewanella)
Genes are placed on KEGG's reference pathway by orthology. The organism may not use every step.

[Reaction sequence 1]
(1) UDP-N-acetyl-alpha-D-glucosamine => UDP-3-O-(3-hydroxytetradecanoyl)-N-acetylglucosamine. (3R)-3-Hydroxytetradecanoyl-[acyl-carrier protein] + UDP-N-acetyl-alpha-D-glucosamine <=> Acyl-carrier protein + UDP-3-O-(3-hydroxytetradecanoyl)-N-acetylglucosamine (R04567, EC 2.3.1.129). Catalysed by UDP-N-acetylglucosamine acyltransferase: EGC80_19965.
(2) UDP-3-O-(3-hydroxytetradecanoyl)-N-acetylglucosamine => UDP-3-O-(3-hydroxytetradecanoyl)-D-glucosamine. UDP-3-O-(3-hydroxytetradecanoyl)-N-acetylglucosamine + H2O <=> UDP-3-O-(3-hydroxytetradecanoyl)-D-glucosamine + Acetate (R04587, EC 3.5.1.108). Catalysed by UDP-3-O-[3-hydroxymyristoyl] N-acetylglucosamine deacetylase: EGC80_03740.
(3) UDP-3-O-(3-hydroxytetradecanoyl)-D-glucosamine => UDP-2,3-bis(3-hydroxytetradecanoyl)glucosamine. UDP-3-O-(3-hydroxytetradecanoyl)-D-glucosamine + (3R)-3-Hydroxytetradecanoyl-[acyl-carrier protein] <=> UDP-2,3-bis(3-hydroxytetradecanoyl)glucosamine + Acyl-carrier protein (R04550, EC 2.3.1.191). Catalysed by UDP-3-O-[3-hydroxymyristoyl] glucosamine N-acyltransferase: lpxD (EGC80_19975).
(4) UDP-2,3-bis(3-hydroxytetradecanoyl)glucosamine => Lipid X. UDP-2,3-bis(3-hydroxytetradecanoyl)glucosamine + H2O <=> UMP + Lipid X (R04549, EC 3.6.1.54). Catalysed by UDP-2,3-diacylglucosamine hydrolase: EGC80_12880.
(5) UDP-2,3-bis(3-hydroxytetradecanoyl)glucosamine + Lipid X => Lipid A disaccharide. UDP-2,3-bis(3-hydroxytetradecanoyl)glucosamine + Lipid X <=> UDP + Lipid A disaccharide (R04606, EC 2.4.1.182). Catalysed by lipid-A-disaccharide synthase: EGC80_19960.
(6) Lipid A disaccharide => 2,3,2'3'-Tetrakis(3-hydroxytetradecanoyl)-D-glucosaminyl-1,6-beta-D-glucosamine 1,4'-bisphosphate. ATP + Lipid A disaccharide <=> ADP + 2,3,2'3'-Tetrakis(3-hydroxytetradecanoyl)-D-glucosaminyl-1,6-beta-D-glucosamine 1,4'-bisphosphate (R04657, EC 2.7.1.130). Catalysed by tetraacyldisaccharide 4'-kinase: EGC80_14190.
(7) 2,3,2'3'-Tetrakis(3-hydroxytetradecanoyl)-D-glucosaminyl-1,6-beta-D-glucosamine 1,4'-bisphosphate => 3-Deoxy-D-manno-octulosonyl-lipid IV(A). 2,3,2'3'-Tetrakis(3-hydroxytetradecanoyl)-D-glucosaminyl-1,6-beta-D-glucosamine 1,4'-bisphosphate + CMP-3-deoxy-D-manno-octulosonate <=> 3-Deoxy-D-manno-octulosonyl-lipid IV(A) + CMP (R04658, EC 2.4.99.12). Catalysed by 3-deoxy-D-manno-octulosonic-acid transferase: EGC80_04370.
(8) 3-Deoxy-D-manno-octulosonyl-lipid IV(A) => KDO2-lipid IVA. 3-Deoxy-D-manno-octulosonyl-lipid IV(A) + CMP-3-deoxy-D-manno-octulosonate <=> KDO2-lipid IVA + CMP (R05074, EC 2.4.99.13). Catalysed by 3-deoxy-D-manno-octulosonic-acid transferase: EGC80_04370.
(9) KDO2-lipid IVA => Lauroyl-KDO2-lipid IV(A). Dodecanoyl-[acyl-carrier protein] + KDO2-lipid IVA <=> Lauroyl-KDO2-lipid IV(A) + Acyl-carrier protein (R05146, EC 2.3.1.241). Catalysed by Kdo2-lipid IVA lauroyltransferase/acyltransferase: lpxL (EGC80_00945).
(10) Lauroyl-KDO2-lipid IV(A) => KDO2-lipid A. Tetradecanoyl-[acp] + Lauroyl-KDO2-lipid IV(A) <=> KDO2-lipid A + Acyl-carrier protein (R05075, EC 2.3.1.243). Catalysed by lauroyl-Kdo2-lipid IVA myristoyltransferase: msbB (EGC80_18210).

[Further reactions]
* 3-Deoxy-D-manno-octulosonyl-lipid IV(A) => 4-O-Phospho-alpha-Kdo-(2->6)-lipid IVA. 3-Deoxy-D-manno-octulosonyl-lipid IV(A) + ATP <=> 4-O-Phospho-alpha-Kdo-(2->6)-lipid IVA + ADP (R09767, EC 2.7.1.166). Catalysed by 3-deoxy-D-manno-octulosonic acid kinase: EGC80_04365.
* (9Z)-Hexadec-9-enoyl-KDO2-lipid IV(A) => Palmitoleoyl-myristoyl-KDO2-lipid A. Tetradecanoyl-[acp] + (9Z)-Hexadec-9-enoyl-KDO2-lipid IV(A) <=> Palmitoleoyl-myristoyl-KDO2-lipid A + Acyl-carrier protein (R12197, EC 2.3.1.243). Catalysed by lauroyl-Kdo2-lipid IVA myristoyltransferase: msbB.
* Octadecanoyl-[acyl-carrier protein] + H. pylori KDO2-lipid IVA <=> Stearoyl-KDO2-lipid IVA + Acyl-carrier protein (R12193, EC 2.3.1.-). Catalysed by Kdo2-lipid IVA lauroyltransferase/acyltransferase: lpxL.
* 3-Deoxy-D-manno-octulosonyl-lipid IV(A) + CMP-3-deoxy-D-manno-octulosonate <=> Di[3-deoxy-D-manno-octulosonyl]-lipid IV(A) + CMP (R06285, EC 2.4.99.13). Catalysed by 3-deoxy-D-manno-octulosonic-acid transferase: EGC80_04370.

[Other genes on the map]
* EGC80_03345: phosphoethanolamine--lipid

Name of this pathway: Lipopolysaccharide biosynthesis - Shewanella psychromarinicola
KEGG pathway spsr00540
Class: Metabolism > Glycan biosynthesis and metabolism

[Modules complete in this genome]
* KDO2-lipid A biosynthesis, Raetz pathway, LpxL-LpxM type (M00060)
